EMBL GEMs Richelia intracellularis HH01: Transport, extracellular
Organism: Richelia intracellularis HH01
20 reactions and 4 genes.
The model file names no subsystems; reactions are grouped by the subsystem or pathway that their identifiers have in BiGG, VMH, KEGG or MetaCyc, so a group may be only a fragment of its pathway.

reaction | equation | compartment | EC | gene rule | PMID
ACACt2: Acetoacetate transport via proton symport | Acetoacetate [extracellular space] + H+ [extracellular space] ⇌ Acetoacetate [cytosol] + H+ [cytosol] | several | - | - | -
ACALDt: Acetaldehyde reversible transport | Acetaldehyde [extracellular space] ⇌ Acetaldehyde [cytosol] | several | - | none (spontaneous) | -
ACt2r: Acetate reversible transport via proton symport | Acetate [extracellular space] + H+ [extracellular space] ⇌ Acetate [cytosol] + H+ [cytosol] | several | - | - | -
ARAB_Dt: D arabinose reversible transport | D Arabinose [extracellular space] ⇌ D Arabinose [cytosol] | several | - | - | -
CADVt: Lysine/Cadaverine antiporter | 1,5-Diaminopentane [cytosol] + H+ [extracellular space] + L-Lysine [extracellular space] → H+ [cytosol] + L-Lysine [cytosol] + 1,5-Diaminopentane [extracellular space] | several | - | - | -
CO2t: CO2 transporter via diffusion | CO2 [extracellular space] ⇌ CO2 [cytosol] | several | - | none (spontaneous) | -
D_LACt2: D lactate transport via proton symport | H+ [extracellular space] + D-Lactate [extracellular space] ⇌ H+ [cytosol] + D-Lactate [cytosol] | several | - | - | -
ETOHt: Ethanol reversible transport | Ethanol [extracellular space] ⇌ Ethanol [cytosol] | several | - | - | -
GAM6Pt: D glucosamine 6 phosphate reversible uniport | D-Glucosamine 6-phosphate [extracellular space] ⇌ D-Glucosamine 6-phosphate [cytosol] | several | - | - | -
GLYCLTt2r: Glycolate transport via proton symport, reversible | Glycolate [extracellular space] + H+ [extracellular space] ⇌ Glycolate [cytosol] + H+ [cytosol] | several | - | - | -
H2Ot: H2O transport via diffusion | H2O [extracellular space] ⇌ H2O [cytosol] | several | - | none (spontaneous) | -
H2St | Hydrogen sulfide [extracellular space] ⇌ Hydrogen sulfide [cytosol] | several | - | none (spontaneous) | -
Kt2r: Potassium reversible transport  via proton symport | H+ [extracellular space] + Potassium [extracellular space] → H+ [cytosol] + Potassium [cytosol] | several | - | WP_081606256.1 | -
NAt3_1: Sodium proton antiporter  HNA is 11 | Sodium [cytosol] + H+ [extracellular space] → H+ [cytosol] + Sodium [extracellular space] | several | - | WP_044304870.1 | -
NH4t: Ammonia reversible transport | Ammonium [extracellular space] ⇌ Ammonium [cytosol] | several | - | none (spontaneous) | -
O2t: O2 transport  diffusion | O2 [extracellular space] ⇌ O2 [cytosol] | several | - | none (spontaneous) | -
PIt2r: Phosphate reversible transport via symport | H+ [extracellular space] + Phosphate [extracellular space] ⇌ H+ [cytosol] + Phosphate [cytosol] | several | - | WP_044304895.1 | -
PROt2r: L proline reversible transport via proton symport | H+ [extracellular space] + L-Proline [extracellular space] ⇌ H+ [cytosol] + L-Proline [cytosol] | several | - | WP_008235285.1 | -
PROt4: Na+/Proline-L symporter | Sodium [extracellular space] + L-Proline [extracellular space] → Sodium [cytosol] + L-Proline [cytosol] | several | - | WP_008235285.1 | -
PYDXNtr: Pyridoxine transport via diffusion | Pyridoxine [extracellular space] ⇌ Pyridoxine [cytosol] | several | - | - | -